# Drug metabolism - other enzymes - Osmerus eperlanus (European smelt)
KEGG pathway oep00983
Organism: Osmerus eperlanus (European smelt) (Eukaryotes > Animals > Fishes > other Teleostei)
The steps and any description are KEGG's general ones. This genome's genes are matched to them by orthology.
Class: Metabolism > Xenobiotics biodegradation and metabolism

Reactions
Capecitabine (JAN/USP/INN) => 5'-Deoxy-5-fluorocytidine. Capecitabine + H2O <=> 5'-Deoxy-5-fluorocytidine + 1-Pentanol + CO2 (R08220, EC 3.1.1.1). Catalysed by carboxylesterase 2: ces2b (134020860).
5'-Deoxy-5-fluorocytidine => Doxifluridine (JP19/INN). 5'-Deoxy-5-fluorocytidine + H2O <=> 5'-Deoxy-5-fluorouridine + Ammonia (R08221, EC 3.5.4.5). Catalysed by cytidine deaminase: cdab (134029691).
Doxifluridine (JP19/INN) => Fluorouracil (JP19/USP/INN). 5'-Deoxy-5-fluorouridine + Orthophosphate <=> 5-FU + 5-Deoxyribose-1-phosphate (R08222, EC 2.4.2.4). Catalysed by thymidine phosphorylase: tymp (134038110).
Fluorouracil (JP19/USP/INN) => 5,6-Dihydro-5-fluorouracil. 5-FU + NADPH + H+ <=> 5,6-Dihydro-5-fluorouracil + NADP+ (R08226, EC 1.3.1.2). Catalysed by dihydropyrimidine dehydrogenase (NADP+): dpydb (134036883).
5,6-Dihydro-5-fluorouracil => alpha-Fluoro-beta-ureidopropionic acid. 5,6-Dihydro-5-fluorouracil + H2O <=> alpha-Fluoro-beta-ureidopropionic acid (R08227, EC 3.5.2.2). Catalysed by dihydropyrimidinase: dpys (134023209).
alpha-Fluoro-beta-ureidopropionic acid => alpha-Fluoro-beta-alanine. alpha-Fluoro-beta-ureidopropionic acid + H2O <=> alpha-Fluoro-beta-alanine + CO2 + Ammonia (R08228, EC 3.5.1.6). Catalysed by beta-ureidopropionase: upb1 (134014948).
Fluorouracil (JP19/USP/INN) <=> 5-Fluorouridine. 5-FU + alpha-D-Ribose 1-phosphate <=> 5-Fluorouridine + Orthophosphate (R08229, EC 2.4.2.3). Catalysed by uridine phosphorylase: upp2 (134017891), upp1 (134024252).
5-Fluorouridine => 5-Fluorouridine monophosphate. 5-Fluorouridine + ATP <=> 5-Fluorouridine monophosphate + ADP (R08232, EC 2.7.1.48). Catalysed by uridine kinase: uck2a (134013140), uckl1b (134018802), uckl1a (134019053), si:ch211-243j20.2 (134024567), uck1 (134033363), uck2b (134036047).
5-Fluorouridine monophosphate => 5-Fluorouridine diphosphate. ATP + 5-Fluorouridine monophosphate <=> ADP + 5-Fluorouridine diphosphate (R11891, EC 2.7.4.14). Catalysed by UMP-CMP kinase: cmpk1 (134036652).
5-Fluorouridine diphosphate => 5-Fluorodeoxyuridine diphosphate. 5-Fluorodeoxyuridine diphosphate + Thioredoxin disulfide + H2O <=> 5-Fluorouridine diphosphate + Thioredoxin (R11893, EC 1.17.4.1). Catalysed by ribonucleoside-diphosphate reductase subunit M1: rrm1 (134013687); ribonucleoside-diphosphate reductase subunit M2: 134024503, rrm2b (134041070).
5-Fluorodeoxyuridine diphosphate => 5-Fluorodeoxyuridine triphosphate. ATP + 5-Fluorodeoxyuridine diphosphate <=> ADP + 5-Fluorodeoxyuridine triphosphate (R11895, EC 2.7.4.6). Catalysed by nucleoside-diphosphate kinase: nme7 (134011304), 134015446, 134016781, nme6 (134025260), nme4 (134038825), nme3 (134039163).
5-Fluorodeoxyuridine triphosphate => 5-Fluorodeoxyuridine monophosphate. 5-Fluorodeoxyuridine triphosphate + H2O <=> 5-Fluorodeoxyuridine monophosphate + Diphosphate (R11896, EC 3.6.1.23). Catalysed by dUTP diphosphatase: dut (134028438).
5-Fluorodeoxyuridine monophosphate => 5-Fluorodeoxyuridine diphosphate. ATP + 5-Fluorodeoxyuridine monophosphate <=> ADP + 5-Fluorodeoxyuridine diphosphate (R11892, EC 2.7.4.14). Catalysed by UMP-CMP kinase: cmpk1.
5-Fluorouridine diphosphate => 5-Fluorouridine triphosphate. ATP + 5-Fluorouridine diphosphate <=> ADP + 5-Fluorouridine triphosphate (R11894, EC 2.7.4.6). Catalysed by nucleoside-diphosphate kinase: nme7, 134015446, 134016781, nme6, nme4, nme3.
Fluorouracil (JP19/USP/INN) <=> Floxuridine (USP/INN). 5-FU + 2-Deoxy-D-ribose 1-phosphate <=> 5-Fluorodeoxyuridine + Orthophosphate (R08230, EC 2.4.2.4). Catalysed by thymidine phosphorylase: tymp.
Floxuridine (USP/INN) => 5-Fluorodeoxyuridine monophosphate. 5-Fluorodeoxyuridine + ATP <=> 5-Fluorodeoxyuridine monophosphate + ADP (R08233, EC 2.7.1.21). Catalysed by thymidine kinase: tk1 (134016573), tk2 (134028366).
Fluorouracil (JP19/USP/INN) => 5-Fluorouridine monophosphate. 5-FU + 5-Phospho-alpha-D-ribose 1-diphosphate <=> 5-Fluorouridine monophosphate + Diphosphate (R08231, EC 2.4.2.10). Catalysed by uridine monophosphate synthetase: umps (134017317).
Mercaptopurine (INN) => 6-Thiourate. 6-Mercaptopurine + 2 H2O + 2 Oxygen <=> 6-Thiourate + 2 Hydrogen peroxide (R08235, EC 1.17.3.2). Catalysed by xanthine dehydrogenase/oxidase: xdh (134007465).
6-Methylmercaptopurine => 6-Methylthiopurine 5'-monophosphate ribonucleotide. 6-Methylmercaptopurine + 5-Phospho-alpha-D-ribose 1-diphosphate <=> 6-Methylthiopurine 5'-monophosphate ribonucleotide + Diphosphate (R08238, EC 2.4.2.8). Catalysed by hypoxanthine phosphoribosyltransferase: hprt1l (134021698), hprt1 (134032737).
Mercaptopurine (INN) => 6-Thioinosine-5'-monophosphate. 6-Mercaptopurine + 5-Phospho-alpha-D-ribose 1-diphosphate <=> 6-Thioinosine-5'-monophosphate + Diphosphate (R08237, EC 2.4.2.8). Catalysed by hypoxanthine phosphoribosyltransferase: hprt1l, hprt1.
6-Thioxanthine 5'-monophosphate => 6-Thioguanosine monophosphate. 6-Thioxanthine 5'-monophosphate + ATP + L-Glutamine + H2O <=> 6-Thioguanosine monophosphate + AMP + Diphosphate + L-Glutamate (R08244, EC 6.3.5.2). Catalysed by GMP synthase (glutamine-hydrolysing): gmps (134028856).
6-Mercaptopurine ribonucleoside triphosphate => 6-Thioinosine-5'-monophosphate. 6-Mercaptopurine ribonucleoside triphosphate + H2O <=> 6-Thioinosine-5'-monophosphate + Diphosphate (R08243, EC 3.6.1.66). Catalysed by XTP/dITP diphosphohydrolase: itpa (134010929).
Tioguanine (INN) => 6-Thioguanosine monophosphate. Thioguanine + 5-Phospho-alpha-D-ribose 1-diphosphate <=> 6-Thioguanosine monophosphate + Diphosphate (R08245, EC 2.4.2.8). Catalysed by hypoxanthine phosphoribosyltransferase: hprt1l, hprt1.
Isoniazid (JP19/USP/INN) => N-Acetylisoniazid. Acetyl-CoA + Isoniazid <=> CoA + N-Acetylisoniazid (R08248, EC 2.3.1.5). Catalysed by arylamine N-acetyltransferase: 134027978.
Acetylhydrazine => N,N'-Diacetylhydrazine. Acetyl-CoA + Acetylhydrazine <=> CoA + N,N'-Diacetylhydrazine (R08250, EC 2.3.1.5). Catalysed by arylamine N-acetyltransferase: 134027978.
Hydrazine => Acetylhydrazine. Acetyl-CoA + Hydrazine <=> CoA + Acetylhydrazine (R11902, EC 2.3.1.5). Catalysed by arylamine N-acetyltransferase: 134027978.
Hepatotoxins => R-S-Glutathione. Hepatotoxins + Glutathione <=> R-S-Glutathione (R11905, EC 2.5.1.18). Catalysed by glutathione S-transferase P: 134032539.
Irinotecan (INN) => SN-38. Irinotecan + H2O <=> SN-38 + 1,4'-Bipiperidine-1'-carboxylic acid (R08255, EC 3.1.1.1). Catalysed by carboxylesterase 2: ces2b.
SN-38 => SN38 glucuronide. SN-38 + UDP-glucuronate <=> SN38 glucuronide + UDP (R08259, EC 2.4.1.17). Catalysed by glucuronosyltransferase: 134016462, 134016463, 134016466, 134021530, 134028548, 134031083.
SN38 glucuronide => SN-38. SN38 glucuronide + H2O <=> SN-38 + D-Glucuronate (R08260, EC 3.2.1.31). Catalysed by beta-glucuronidase: gusb (134040130).
NPC => SN-38. NPC + H2O <=> SN-38 + 4-Amino-1-piperidinecarboxylic acid (R08258, EC 3.1.1.1). Catalysed by carboxylesterase 2: ces2b.
